Cell cycle organisation > mitosis and meiosis > chromosome segregation > centromere assembly and maintenance > chromosome passenger complex (CPC) > component BORR
Zea mays, MapMan bin assignment (PLAZA 5.0)

Identifier: 13.3.2.2.1.3
Parent bin: Cell cycle organisation > mitosis and meiosis > chromosome segregation > centromere assembly and maintenance > chromosome passenger complex (CPC)

Genes assigned to this bin (1):
- LOC100274234 (uncharacterized LOC100274234)
